EMBL GEMs Fortiea contorta PCC 7126: Glycine and Serine Metabolism
Organism: Fortiea contorta PCC 7126
9 reactions and 8 genes.
The model file names no subsystems; reactions are grouped by the subsystem or pathway that their identifiers have in BiGG, VMH, KEGG or MetaCyc, so a group may be only a fragment of its pathway.

1. Alanine glyoxylate aminotransferase  irreversible (AGTi), EC 2.6.1.44
   L-Alanine + Glyoxylate <=> Glycine + Pyruvate  (cytosol)
   Genes: WP_026100299.1

2. Glycine hydroxymethyltransferase, reversible (GHMT2r), EC 2.1.2.1
   L-Serine + 5,6,7,8-Tetrahydrofolate <=> Glycine + H2O + 5,10-Methylenetetrahydrofolate  (cytosol)
   Genes: WP_017653894.1

3. D-serine dehydrogenase (DSERDHr)
   Nicotinamide adenine dinucleotide phosphate + D-Serine <=> 2-Aminomalonate semialdehyde + H+ + Nicotinamide adenine dinucleotide phosphate - reduced  (cytosol)
   Genes: WP_026100263.1

4. L-serine dehydrogenase (LSERDHr), EC 1.1.1.276
   Nicotinamide adenine dinucleotide phosphate + L-Serine <=> 2-Aminomalonate semialdehyde + H+ + Nicotinamide adenine dinucleotide phosphate - reduced  (cytosol)
   Genes: WP_017653065.1 or WP_026100263.1

5. Phosphoglycerate dehydrogenase (PGCD), EC 1.1.1.95
   3-Phospho-D-glycerate + Nicotinamide adenine dinucleotide => 3-Phosphohydroxypyruvate + H+ + Nicotinamide adenine dinucleotide - reduced  (cytosol)
   Genes: WP_017654509.1

6. Phosphoserine transaminase (PSERT), EC 2.6.1.52
   3-Phosphohydroxypyruvate + L-Glutamate => 2-Oxoglutarate + O-Phospho-L-serine  (cytosol)

7. Phosphoserine phosphatase (L-serine) (PSP_L), EC 3.1.3.3
   H2O + O-Phospho-L-serine => Phosphate + L-Serine  (cytosol)
   Genes: WP_017653294.1

8. L-serine deaminase (SERD_L), EC 4.3.1.19
   L-Serine => Ammonium + Pyruvate  (cytosol)
   Genes: WP_017656073.1

9. L-threonine dehydrogenase (THRD), EC 1.1.1.103
   Nicotinamide adenine dinucleotide + L-Threonine => L-2-Amino-3-oxobutanoate + H+ + Nicotinamide adenine dinucleotide - reduced  (cytosol)
   Genes: WP_017653861.1

Genes: WP_026100299.1, WP_026100263.1, WP_017653894.1, WP_017653065.1, WP_017654509.1, WP_017653294.1, WP_017656073.1, WP_017653861.1